Acyl-CoA hydrolysis in Macaca mulatta
Subsystem of 9544 (GEMsforTrophicLevels), a genome-scale metabolic model of Macaca mulatta. It holds 64 reactions and 5 genes.

reaction | equation | compartment | EC | gene rule | PMID
HMR_0154 | H2O + propanoyl-CoA → CoA + H+ + propanoate | cytosol | 3.1.2.2 | ACOT7 or ENSMMUG00000006855 or ACOT9 or BAAT | 11013297
HMR_0189 | H2O + lauroyl-CoA → CoA + H+ + lauric acid | cytosol | 3.1.2.2 | ACOT7 or ENSMMUG00000006855 or BAAT | -
Palmitoyl Coenzyme A Hydrolase | H2O + tridecanoyl-CoA → CoA + H+ + tridecylic acid | cytosol | 3.1.2.2 | ACOT7 or ENSMMUG00000006855 or BAAT | -
HMR_0197 | H2O + myristoyl-CoA → CoA + H+ + myristic acid | cytosol | 3.1.2.2 | ACOT7 or ENSMMUG00000006855 or BAAT | -
Palmitoyl Coenzyme A Hydrolase | (9E)-tetradecenoyl-CoA + H2O → (9E)-tetradecenoic acid + CoA + H+ | cytosol | 3.1.2.2 | ACOT7 or ENSMMUG00000006855 or BAAT | -
Palmitoyl Coenzyme A Hydrolase | (7Z)-tetradecenoyl-CoA + H2O → (7Z)-tetradecenoic acid + CoA + H+ | cytosol | 3.1.2.2 | ACOT7 or ENSMMUG00000006855 or BAAT | -
Palmitoyl Coenzyme A Hydrolase | 5-tetradecenoyl-CoA + H2O → CoA + H+ + physeteric acid | cytosol | 3.1.2.2 | ACOT7 or ENSMMUG00000006855 or BAAT | -
Palmitoyl Coenzyme A Hydrolase | H2O + pentadecanoyl-CoA → CoA + H+ + pentadecylic acid | cytosol | 3.1.2.2 | ACOT7 or ENSMMUG00000006855 or BAAT | -
HMR_0223 | H2O + palmitoyl-CoA → CoA + H+ + palmitate | cytosol | 3.1.2.2 | ACOT7 or ENSMMUG00000006855 or BAAT | -
HMR_0230 | H2O + palmitoleoyl-CoA → CoA + H+ + palmitolate | cytosol | 3.1.2.2 | ACOT7 or ENSMMUG00000006855 or BAAT | -
Palmitoyl Coenzyme A Hydrolase | 7-hexadecenoyl-CoA + H2O → 7-palmitoleic acid + CoA + H+ | cytosol | 3.1.2.2 | ACOT7 or ENSMMUG00000006855 or BAAT | -
Palmitoyl Coenzyme A Hydrolase | H2O + heptadecanoyl-CoA → CoA + H+ + margaric acid | cytosol | 3.1.2.2 | ACOT7 or ENSMMUG00000006855 or BAAT | -
Palmitoyl Coenzyme A Hydrolase | (10Z)-heptadecenoyl-CoA + H2O → (10Z)-heptadecenoic acid + CoA + H+ | cytosol | 3.1.2.2 | ACOT7 or ENSMMUG00000006855 or BAAT | -
Palmitoyl Coenzyme A Hydrolase | 9-heptadecenoyl-CoA + H2O → 9-heptadecylenic acid + CoA + H+ | cytosol | 3.1.2.2 | ACOT7 or ENSMMUG00000006855 or BAAT | -
HMR_0250 | H2O + stearoyl-CoA → CoA + H+ + stearate | cytosol | 3.1.2.2 | ACOT7 or ENSMMUG00000006855 or BAAT | 10092594, 9153233, 16103133, 16940157, 10578051
Palmitoyl Coenzyme A Hydrolase | (13Z)-octadecenoyl-CoA + H2O → (13Z)-octadecenoic acid + CoA + H+ | cytosol | 3.1.2.2 | ACOT7 or ENSMMUG00000006855 or BAAT | -
Palmitoyl Coenzyme A Hydrolase | cis-vaccenoyl-CoA + H2O → cis-vaccenic acid + CoA + H+ | cytosol | 3.1.2.2 | ACOT7 or ENSMMUG00000006855 or BAAT | -
HMR_0264 | H2O + oleoyl-CoA → CoA + H+ + oleate | cytosol | 3.1.2.2 | ACOT7 or ENSMMUG00000006855 or BAAT | -
Palmitoyl Coenzyme A Hydrolase | (9E)-octadecenoyl-CoA + H2O → CoA + elaidate + H+ | cytosol | 3.1.2.2 | ACOT7 or ENSMMUG00000006855 or BAAT | -
Palmitoyl Coenzyme A Hydrolase | (7Z)-octadecenoyl-CoA + H2O → (7Z)-octadecenoic acid + CoA + H+ | cytosol | 3.1.2.2 | ACOT7 or ENSMMUG00000006855 or BAAT | -
Palmitoyl Coenzyme A Hydrolase | (6Z,9Z)-octadecadienoyl-CoA + H2O → (6Z,9Z)-octadecadienoic acid + CoA + H+ | cytosol | 3.1.2.2 | ACOT7 or ENSMMUG00000006855 or BAAT | -
Palmitoyl Coenzyme A Hydrolase | H2O + nonadecanoyl-CoA → CoA + H+ + nonadecylic acid | cytosol | 3.1.2.2 | ACOT7 or ENSMMUG00000006855 or BAAT | -
HMR_0284 | eicosanoyl-CoA + H2O → CoA + eicosanoate + H+ | cytosol | 3.1.2.2 | ACOT7 or ENSMMUG00000006855 or BAAT | 10092594, 9153233, 16103133, 16940157, 10578051
Palmitoyl Coenzyme A Hydrolase | (13Z)-eicosenoyl-CoA + H2O → (13Z)-eicosenoic acid + CoA + H+ | cytosol | 3.1.2.2 | ACOT7 or ENSMMUG00000006855 or BAAT | -
HMR_0294 | (11Z)-eicosenoyl-CoA + H2O → cis-gondoic acid + CoA + H+ | cytosol | 3.1.2.2 | ACOT7 or ENSMMUG00000006855 or BAAT | -
Palmitoyl Coenzyme A Hydrolase | 9-eicosenoyl-CoA + H2O → 9-eicosenoic acid + CoA + H+ | cytosol | 3.1.2.2 | ACOT7 or ENSMMUG00000006855 or BAAT | -
Palmitoyl Coenzyme A Hydrolase | (8Z,11Z)-eicosadienoyl-CoA + H2O → 8,11-eicosadienoic acid + CoA + H+ | cytosol | 3.1.2.2 | ACOT7 or ENSMMUG00000006855 or BAAT | -
Palmitoyl Coenzyme A Hydrolase | (5Z,8Z,11Z)-eicosatrienoyl-CoA + H2O → CoA + H+ + mead acid | cytosol | 3.1.2.2 | ACOT7 or ENSMMUG00000006855 or BAAT | -
Palmitoyl Coenzyme A Hydrolase | H2O + heneicosanoyl-CoA → CoA + H+ + henicosanoic acid | cytosol | 3.1.2.2 | ACOT7 or ENSMMUG00000006855 or BAAT | -
HMR_0314 | docosanoyl-CoA + H2O → behenic acid + CoA + H+ | cytosol | 3.1.2.2 | ACOT7 or ENSMMUG00000006855 or BAAT | 10092594, 9153233, 16103133, 16940157, 10578051
HMR_0320 | (13Z)-docosenoyl-CoA + H2O → cis-erucic acid + CoA + H+ | cytosol | 3.1.2.2 | ACOT7 or ENSMMUG00000006855 or BAAT | -
Palmitoyl Coenzyme A Hydrolase | (11Z)-docosenoyl-CoA + H2O → cis-cetoleic acid + CoA + H+ | cytosol | 3.1.2.2 | ACOT7 or ENSMMUG00000006855 or BAAT | -
Palmitoyl Coenzyme A Hydrolase | H2O + tricosanoyl-CoA → CoA + H+ + tricosanoic acid | cytosol | 3.1.2.2 | ACOT7 or ENSMMUG00000006855 or BAAT | -
HMR_0332 | H2O + tetracosanoyl-CoA → CoA + H+ + lignocerate | cytosol | 3.1.2.2 | ACOT7 or ENSMMUG00000006855 or BAAT | 10092594, 9153233, 16103133, 16940157, 10578051
HMR_0338 | (15Z)-tetracosenoyl-CoA + H2O → CoA + H+ + nervonic acid | cytosol | 3.1.2.2 | ACOT7 or ENSMMUG00000006855 or BAAT | -
HMR_0342 | H2O + hexacosanoyl-CoA → cerotic acid + CoA + H+ | cytosol | 3.1.2.2 | ACOT7 or ENSMMUG00000006855 or BAAT | -
Palmitoyl Coenzyme A Hydrolase | H2O + hexacosenoyl-CoA → CoA + H+ + ximenic acid | cytosol | 3.1.2.2 | ACOT7 or ENSMMUG00000006855 or BAAT | -
HMR_0350 | H2O + linolenoyl-CoA → CoA + H+ + linolenate | cytosol | 3.1.2.2 | ACOT7 or ENSMMUG00000006855 or BAAT | -
Palmitoyl Coenzyme A Hydrolase | (6Z,9Z,12Z,15Z)-octadecatetraenoyl-CoA + H2O → CoA + H+ + stearidonic acid | cytosol | 3.1.2.2 | ACOT7 or ENSMMUG00000006855 or BAAT | -
Palmitoyl Coenzyme A Hydrolase | (8Z,11Z,14Z,17Z)-eicosatetraenoyl-CoA + H2O → CoA + H+ + omega-3-arachidonic acid | cytosol | 3.1.2.2 | ACOT7 or ENSMMUG00000006855 or BAAT | -
Palmitoyl Coenzyme A Hydrolase | (5Z,8Z,11Z,14Z,17Z)-eicosapentaenoyl-CoA + H2O → CoA + EPA + H+ | cytosol | 3.1.2.2 | ACOT7 or ENSMMUG00000006855 or BAAT | -
Palmitoyl Coenzyme A Hydrolase | (7Z,10Z,13Z,16Z,19Z)-docosapentaenoyl-CoA + H2O → CoA + DPA + H+ | cytosol | 3.1.2.2 | ACOT7 or ENSMMUG00000006855 or BAAT | -
Palmitoyl Coenzyme A Hydrolase | (9Z,12Z,15Z,18Z,21Z)-tetracosapentaenoyl-CoA + H2O → (9Z,12Z,15Z,18Z,21Z)-TPA + CoA + H+ | cytosol | 3.1.2.2 | ACOT7 or ENSMMUG00000006855 or BAAT | -
Palmitoyl Coenzyme A Hydrolase | (6Z,9Z,12Z,15Z,18Z,21Z)-tetracosahexaenoyl-CoA + H2O → (6Z,9Z,12Z,15Z,18Z,21Z)-THA + CoA + H+ | cytosol | 3.1.2.2 | ACOT7 or ENSMMUG00000006855 or BAAT | -
Palmitoyl Coenzyme A Hydrolase | (4Z,7Z,10Z,13Z,16Z,19Z)-docosahexaenoyl-CoA + H2O → CoA + DHA + H+ | cytosol | 3.1.2.2 | ACOT7 or ENSMMUG00000006855 or BAAT | -
Palmitoyl Coenzyme A Hydrolase | (11Z,14Z,17Z)-eicosatrienoyl-CoA + H2O → (11Z,14Z,17Z)-eicosatrienoic acid + CoA + H+ | cytosol | 3.1.2.2 | ACOT7 or ENSMMUG00000006855 or BAAT | -
Palmitoyl Coenzyme A Hydrolase | 13,16,19-docosatrienoyl-CoA + H2O → 13,16,19-docosatrienoic acid + CoA + H+ | cytosol | 3.1.2.2 | ACOT7 or ENSMMUG00000006855 or BAAT | -
Palmitoyl Coenzyme A Hydrolase | 10,13,16,19-docosatetraenoyl-CoA + H2O → 10,13,16,19-docosatetraenoic acid + CoA + H+ | cytosol | 3.1.2.2 | ACOT7 or ENSMMUG00000006855 or BAAT | -
Palmitoyl Coenzyme A Hydrolase | 12,15,18,21-tetracosatetraenoyl-CoA + H2O → 12,15,18,21-tetracosatetraenoic acid + CoA + H+ | cytosol | 3.1.2.2 | ACOT7 or ENSMMUG00000006855 or BAAT | -
HMR_0398 | H2O + linoleoyl-CoA → CoA + H+ + linoleate | cytosol | 3.1.2.2 | ACOT7 or ENSMMUG00000006855 or BAAT | -
HMR_0402 | gamma-linolenoyl-CoA + H2O → CoA + gamma-linolenate + H+ | cytosol | 3.1.2.2 | ACOT7 or ENSMMUG00000006855 or BAAT | -
Palmitoyl Coenzyme A Hydrolase | dihomo-gamma-linolenoyl-CoA + H2O → CoA + dihomo-gamma-linolenate + H+ | cytosol | 3.1.2.2 | ACOT7 or ENSMMUG00000006855 or BAAT | -
Palmitoyl Coenzyme A Hydrolase | arachidonyl-CoA + H2O → arachidonate + CoA + H+ | cytosol | 3.1.2.2 | ACOT7 or ENSMMUG00000006855 or BAAT | -
Palmitoyl Coenzyme A Hydrolase | (7Z,10Z,13Z,16Z)-docosatetraenoyl-CoA + H2O → adrenic acid + CoA + H+ | cytosol | 3.1.2.2 | ACOT7 or ENSMMUG00000006855 or BAAT | -
Palmitoyl Coenzyme A Hydrolase | (9Z,12Z,15Z,18Z)-tetracosatetraenoyl-CoA + H2O → (9Z,12Z,15Z,18Z)-TTA + CoA + H+ | cytosol | 3.1.2.2 | ACOT7 or ENSMMUG00000006855 or BAAT | -
Palmitoyl Coenzyme A Hydrolase | (6Z,9Z,12Z,15Z,18Z)-tetracosapentaenoyl-CoA + H2O → (6Z,9Z,12Z,15Z,18Z)-TPA + CoA + H+ | cytosol | 3.1.2.2 | ACOT7 or ENSMMUG00000006855 or BAAT | -
Palmitoyl Coenzyme A Hydrolase | (4Z,7Z,10Z,13Z,16Z)-docosapentaenoyl-CoA + H2O → (4Z,7Z,10Z,13Z,16Z)-DPA + CoA + H+ | cytosol | 3.1.2.2 | ACOT7 or ENSMMUG00000006855 or BAAT | -
Palmitoyl Coenzyme A Hydrolase | (11Z,14Z)-eicosadienoyl-CoA + H2O → (11Z,14Z)-eicosadienoic acid + CoA + H+ | cytosol | 3.1.2.2 | ACOT7 or ENSMMUG00000006855 or BAAT | -
Palmitoyl Coenzyme A Hydrolase | (13Z,16Z)-docosadienoyl-CoA + H2O → (13Z,16Z)-docosadienoic acid + CoA + H+ | cytosol | 3.1.2.2 | ACOT7 or ENSMMUG00000006855 or BAAT | -
Palmitoyl Coenzyme A Hydrolase | 10,13,16-docosatrienoyl-CoA + H2O → 10,13,16-docosatriynoic acid + CoA + H+ | cytosol | 3.1.2.2 | ACOT7 or ENSMMUG00000006855 or BAAT | -
HMR_3009 | H2O + propanoyl-CoA → CoA + H+ + propanoate | peroxisome | 3.1.2.2 | ACOT7 or ENSMMUG00000006855 or BAAT | 11013297
Choloyl Coenzyme A Hydrolase | acetyl-CoA + H2O → acetate + CoA + H+ | peroxisome | 3.1.2.27 | ACOT8 | 10092594, 16756494
HMR_3476 | formyl-CoA + H2O → CoA + formate + H+ | peroxisome | - | - | 9166898
HMR_3477 | formyl-CoA + H2O → CoA + formate + H+ | cytosol | - | - | 9166898